Purine catabolism in Variovorax paradoxus H108
Subsystem of AGORA2 Variovorax paradoxus H108, a genome-scale metabolic model of Variovorax paradoxus H108, version 2.01. It holds 7 reactions and 18 genes.

- 5-amino-1-(5-phospho-D-ribosyl)imidazole-4-carboxylate + proton => 5-amino-1-(5-phospho-D-ribosyl)imidazole + Carbon dioxide in the cytosol. 5aizc decarboxylase (EC 4.1.1.21), encoded by (APR47_RS24440 and APR47_RS24435) or APR47_RS24435 or APR47_RS24440.
- Adenosine + Water + proton => Inosine + Ammonium in the cytosol. Adenosine Deaminase (EC 3.5.4.4), encoded by APR47_RS22930 or APR47_RS10915 or APR47_RS20900.
- Adenosine + Water => Adenine + D-ribose in the cytosol. adenosine hydrolase (EC 3.2.2.8), encoded by APR47_RS04525 or APR47_RS37330.
- Guanine + Water + proton => Ammonium + Xanthine in the cytosol. Guanine Deaminase (EC 3.5.4.3), encoded by APR47_RS20855 or APR47_RS21085 or APR47_RS22980.
- 5-Phospho-alpha-D-ribose 1-diphosphate + Xanthine => Diphosphate + Xanthosine 5-phosphate in the cytosol. xanthine phosphoribosyltransferase (EC 2.4.2.22, 2.4.2.8), encoded by APR47_RS15595.
- Water + Nicotinamide adenine dinucleotide + Xanthine => proton + Nicotinamide adenine dinucleotide - reduced + Urate in the cytosol. Xanthine:NAD+ Oxidoreductase (EC 1.17.1.4), encoded by (APR47_RS40905 or APR47_RS19300 or APR47_RS23270) or (APR47_RS42680 and APR47_RS42680 and APR47_RS42685).
- Water + IMP => Inosine + hydrogenphosphate in the cytosol. 5-Nucleotidase (IMP) (EC 3.1.3.5, 3.1.3.99), encoded by APR47_RS21130 or APR47_RS21890.